Protein modification > phosphorylation > TKL protein kinase superfamily > protein kinase (LRR-II)
Triticum turgidum, MapMan bin assignment (PLAZA 5.0)

Identifier: 18.4.1.2
Parent bin: Protein modification > phosphorylation > TKL protein kinase superfamily

Genes assigned to this bin (23):
TRITD1Av1G050310, TRITD1Bv1G059270, TRITD2Av1G197950, TRITD2Bv1G161720, TRITD3Av1G026310, TRITD3Av1G193390, TRITD3Bv1G030180, TRITD3Bv1G175640, TRITD6Av1G059920, TRITD6Av1G121880, TRITD6Av1G181400, TRITD6Bv1G068990, TRITD6Bv1G098870, TRITD6Bv1G170870, TRITD7Av1G040150, TRITD7Av1G073570, TRITD7Av1G140720, TRITD7Av1G228490, TRITD7Bv1G013660, TRITD7Bv1G049440, TRITD7Bv1G053210, TRITD7Bv1G094010, TRITD7Bv1G178210
